Protein export - Zymomonas mobilis subsp. mobilis CP4 = NRRL B-14023
KEGG pathway zmc03060
Organism: Zymomonas mobilis subsp. mobilis CP4 = NRRL B-14023 (Prokaryotes > Bacteria > Alphaproteobacteria > Zymomonas)
The steps and any description are KEGG's general ones. This genome's genes are matched to them by orthology.
Class: Genetic Information Processing > Folding, sorting and degradation

[Genes]
* secY (A265_00734): Protein translocase subunit SecY [K03076]
* A265_00566: preprotein translocase subunit SecE [K03073]
* secG (A265_00807): Preprotein translocase band 1 subunit [K03075]
* secD (A265_01276): Protein translocase subunit SecD [K03072]
* secF (A265_01277): Protein translocase subunit SecF [K03074]
* yajC (A265_01275): membrane protein YajC (UPF0092) [K03210]
* yidC (A265_01534): Oxa1Ec [K03217]
* secA (A265_00386): Protein translocase subunit SecA [K03070; EC 7.4.2.8]
* secB (A265_01522): Protein-export protein SecB [K03071]
* ffh (A265_00251): p48 [K03106; EC 3.6.5.4]
* ftsY (A265_00254): Cell division protein FtsY [K03110]
* A265_00114: twin arginine translocase protein
* A265_00115: sec-independent translocase [K03117]
* tatC (A265_00116): Sec-independent protein translocase protein TatC [K03118]
* lepB (A265_01452): Signal peptidase I [K03100; EC 3.4.21.89]
* lspA (A265_00931): Lipoprotein signal peptidase [K03101; EC 3.4.23.36]
